Organism: Paludibaculum fermentans. Proteins placed by automatic annotation (unreviewed entries).

Member. Genes: hypF (IRI77_07770, A0A7S7NU26)
  C-terminal L-cysteinyl-[HypE protein] + carbamoyl phosphate + ATP + H2O = C-terminal S-carboxamide-L-cysteinyl-[HypE protein] + AMP + phosphate + diphosphate + H(+) [RHEA:55636]

Pathway: [NiFe] hydrogenase maturation (protein modification) in Paludibaculum fermentans.
